Lactobacillus amylovorus CACC736

Carbohydrate-active enzymes of this genome, by CAZy family (locus or protein name [GenBank protein]).
Taxonomy ID: 1604
Lineage: cellular organisms; Bacteria; Bacillati; Bacillota; Bacilli; Lactobacillales; Lactobacillaceae; Lactobacillus
Glycoside Hydrolases (GH) in 28 proteins; GlycosylTransferases (GT) in 28 proteins; Carbohydrate Esterases (CE) in 1 proteins; Carbohydrate-Binding Modules (CBM) in 6 proteins

GH1 (5): N6G93_09100 [UXN11692.1]; N6G93_03910 [UXN12571.1]; N6G93_03965 [UXN12581.1]; N6G93_03180 [UXN12440.1]; N6G93_03985 [UXN12585.1]
GH2 (1): N6G93_07015 [UXN11337.1]
GH3 (1): N6G93_03420 [UXN12481.1]
GH4 (1): N6G93_01480 [UXN12145.1]
GH13 (4): N6G93_08955 [UXN11663.1]; N6G93_06930 (GtfA) [UXN11321.1]; N6G93_02950 [UXN12400.1]; N6G93_00620 [UXN11988.1]
GH25 (4): N6G93_05470 [UXN11059.1]; N6G93_00435 [UXN11953.1]; N6G93_02600 [UXN12335.1]; N6G93_06520 [UXN11254.1]
GH31 (2): N6G93_09515 [UXN11769.1]; N6G93_00905 [UXN12044.1]
GH32 (1): N6G93_08175 [UXN11518.1]
GH36 (1): N6G93_06935 [UXN11322.1]
GH42 (1): N6G93_07000 [UXN11334.1]
GH65 (1): N6G93_00630 [UXN11990.1]
GH73 (2): N6G93_02225 [UXN12270.1]; N6G93_09335 [UXN11735.1]
GH170 (1): N6G93_00520 [UXN11970.1]
GT2 (6): N6G93_01250 (fragment) [UXN12110.1]; N6G93_01265 [UXN12112.1]; N6G93_09600 [UXN11784.1]; N6G93_09695 [UXN12840.1]; N6G93_01995 [UXN12236.1]; N6G93_01315 [UXN12119.1]
GT4 (7): N6G93_08370 (GtfA) [UXN11553.1]; N6G93_07770 [UXN11472.1]; N6G93_01225 [UXN12105.1]; N6G93_04600 [UXN12702.1]; N6G93_01220 [UXN12104.1]; N6G93_07775 [UXN11473.1]; N6G93_02180 [UXN12263.1]
GT5 (1): N6G93_02940 (GlgA) [UXN12792.1]
GT8 (4): N6G93_09935 [UXN11842.1]; N6G93_09940 [UXN11843.1]; N6G93_09945 [UXN11844.1]; N6G93_08365 (GtfB) [UXN11552.1]
GT26 (1): N6G93_02175 [UXN12262.1]
GT28 (1): N6G93_03570 (MurG) [UXN12509.1]
GT32 (2): N6G93_02210 [UXN12268.1]; N6G93_01235 [UXN12107.1]
GT35 (1): N6G93_02945 [UXN12793.1]
GT51 (2): N6G93_05565 [UXN11077.1]; N6G93_07530 [UXN12829.1]
GT119 (2): N6G93_03415 [UXN12480.1]; N6G93_03700 [UXN12534.1]
GT122 (1): N6G93_01240 [UXN12108.1]
CE9 (1): N6G93_09510 (NagA) [UXN11768.1]
CBM34+GH13 (1): N6G93_00625 [UXN11989.1]
CBM41+CBM48+GH13 (1): N6G93_01955 (PulA) [UXN12230.1]
CBM48+GH13 (1): N6G93_02925 (GlgB) [UXN12397.1]
CBM50 (2): N6G93_10575 [UXN12925.1]; N6G93_04355 [UXN12655.1]